Organism: Montanilutibacter psychrotolerans. Proteins placed by automatic annotation (unreviewed entries).

Sub-pathway: D-alanine from L-alanine
Step 1 of 1: alanine racemase (EC 5.1.1.1). Genes: alr (EER27_12290, A0A3M8SRC3)
  L-alanine = D-alanine [RHEA:20249]

Pathway: D-alanine biosynthesis (amino-acid biosynthesis) in Montanilutibacter psychrotolerans.
